Glycolysis in Montanilutibacter psychrotolerans

Class: Carbohydrate degradation. Proteins placed by automatic annotation (unreviewed entries).

Sub-pathway: D-glyceraldehyde 3-phosphate and glycerone phosphate from D-glucose
Step 2 of 4: glucose-6-phosphate isomerase (EC 5.3.1.9). Genes: pgi (EER27_03200, A0A3M8T0F4)
  alpha-D-glucose 6-phosphate = beta-D-fructose 6-phosphate [RHEA:11816]
Step 3 of 4: diphosphate--fructose-6-phosphate 1-phosphotransferase (EC 2.7.1.90). Genes: pfp (EER27_15790, A0A3M8SKM4)
  beta-D-fructose 6-phosphate + diphosphate = beta-D-fructose 1,6-bisphosphate + phosphate + H(+) [RHEA:13613]
Step 4 of 4: fructose-bisphosphate aldolase (EC 4.1.2.13). Genes: EER27_00395 (A0A3M8SXA4)
  beta-D-fructose 1,6-bisphosphate = D-glyceraldehyde 3-phosphate + dihydroxyacetone phosphate [RHEA:14729]

Sub-pathway: D-glyceraldehyde 3-phosphate from glycerone phosphate
Step 1 of 1: triose-phosphate isomerase (EC 5.3.1.1). Genes: tpiA (EER27_05280, A0A3M8SV65)
  D-glyceraldehyde 3-phosphate = dihydroxyacetone phosphate [RHEA:18585]

Sub-pathway: pyruvate from D-glyceraldehyde 3-phosphate
Step 2 of 5: phosphoglycerate kinase (EC 2.7.2.3). Genes: pgk (EER27_00370, A0A3M8T328)
  (2R)-3-phosphoglycerate + ATP = (2R)-3-phospho-glyceroyl phosphate + ADP [RHEA:14801]
Step 3 of 5: phosphoglycerate mutase (2,3-diphosphoglycerate-dependent) (EC 5.4.2.11); phosphoglycerate mutase (2,3-diphosphoglycerate-independent) (EC 5.4.2.12). Genes: gpmI (EER27_13535, A0A3M8SNU9)
  (2R)-2-phosphoglycerate = (2R)-3-phosphoglycerate [RHEA:15901]
Step 4 of 5: phosphopyruvate hydratase (EC 4.2.1.11). Genes: eno (EER27_13840, A0A3M8SP82)
  (2R)-2-phosphoglycerate = phosphoenolpyruvate + H2O [RHEA:10164]
Step 5 of 5: pyruvate kinase (EC 2.7.1.40). Genes: pyk (EER27_00390, A0A3M8SX50)
  pyruvate + ATP = phosphoenolpyruvate + ADP + H(+) [RHEA:18157]
